Pathway: Mycolic acid biosynthesis - Curtobacterium flaccumfaciens pv. flaccumfaciens P990
KEGG pathway cqf00074
Organism: Curtobacterium flaccumfaciens pv. flaccumfaciens P990 (Prokaryotes > Bacteria > Actinomycetota > Curtobacterium)
Projected from a reference pathway through KEGG orthologs, so not all of it need apply to this organism.
Class: Metabolism > Lipid metabolism

Reactions:
- Acetyl-CoA => Malonyl-CoA. ATP + Acetyl-CoA + HCO3- <=> ADP + Orthophosphate + Malonyl-CoA (R00742, EC 6.4.1.2). Catalysed by acetyl-CoA/propionyl-CoA/long-chain acyl-CoA carboxylase, biotin carboxylase, biotin carboxyl carrier protein: GBG65_00585.
- Malonyl-CoA + Acyl-carrier protein => Malonyl-[acyl-carrier protein]. Malonyl-CoA + Acyl-carrier protein <=> CoA + Malonyl-[acyl-carrier protein] (R01626, EC 2.3.1.39). Catalysed by [acyl-carrier-protein] S-malonyltransferase: GBG65_17150.
- Very-long-chain acyl-CoA => Very-long-chain alpha-carboxyacyl-CoA. ATP + Very-long-chain acyl-CoA + HCO3- <=> ADP + Orthophosphate + Very-long-chain alpha-carboxyacyl-CoA (R13256, EC 6.4.1.-). Catalysed by acetyl-CoA/propionyl-CoA/long-chain acyl-CoA carboxylase, biotin carboxylase, biotin carboxyl carrier protein: GBG65_00585; propionyl-CoA/long-chain acyl-CoA carboxylase carboxyl transferase subunit: GBG65_00545; acyl-CoA carboxylase epsilon subunit: GBG65_00550.
- Apo-[acyl-carrier protein] => Acyl-carrier protein. CoA + Apo-[acyl-carrier protein] <=> Adenosine 3',5'-bisphosphate + Acyl-carrier protein (R01625, EC 2.7.8.7). Catalysed by holo-[acyl-carrier protein] synthase: GBG65_05330, GBG65_17100.

Other genes on the map:
- GBG65_20710: acyl carrier protein [K02078]
